Protein ubiquitination in Echinococcus granulosus

Class: Protein modification. Proteins placed by automatic annotation (unreviewed entries).

Member: small monomeric GTPase (EC 3.6.5.2). Genes: EGR_05702 (W6UF17)
  GTP + H2O = GDP + phosphate + H(+) [RHEA:19669]
Member: non-specific serine/threonine protein kinase (EC 2.7.11.1). Genes: EGR_05763 (W6V0A5)
  L-threonyl-[protein] + ATP = O-phospho-L-threonyl-[protein] + ADP + H(+) [RHEA:46608]
  L-seryl-[protein] + ATP = O-phospho-L-seryl-[protein] + ADP + H(+) [RHEA:17989]
Other members. Genes: EGR_06705 (U6IX34), EGR_02623 (U6IZ45), EGR_00769 (U6J095), EGR_00808 (U6J6P5), EGR_02348 (U6J956), EGR_07051 (U6JJR3), EGR_09835 (W6U2L0), EGR_10256 (W6U2T8), EGR_09683 (W6U2Z1), EGR_08474 (W6U634), EGR_10270 (W6U8Q3), EGR_07030 (W6UAK3), EGR_06170 (W6UDR2), EGR_08548 (W6UER0), EGR_05361 (W6UFQ0), EGR_04339 (W6UI33), EGR_03397 (W6UL24), EGR_02798 (W6ULE7), EGR_02169 (W6UNA6), EGR_09684 (W6UPZ2), EGR_01093 (W6UQK5), EGR_00710 (W6UU47), EGR_00761 (W6V060), EGR_04047 (W6V4F6), EGR_01092 (W6VB32), EGR_01222 (W6VBB5), EGR_00023 (W6VCV5)
